NAD(+) biosynthesis in Dacryopinax primogenitus

Class: Cofactor biosynthesis. Proteins placed by automatic annotation (unreviewed entries).

Sub-pathway: NAD(+) from nicotinamide D-ribonucleotide
Step 1 of 1: nicotinamide-nucleotide adenylyltransferase (EC 2.7.7.1). Genes: DACRYDRAFT_13965 (M5GG42)
  beta-nicotinamide D-ribonucleotide + ATP + H(+) = diphosphate + NAD(+) [RHEA:21360]

Sub-pathway: nicotinate D-ribonucleotide from nicotinate
Step 1 of 1: nicotinate phosphoribosyltransferase (EC 6.3.4.21). Genes: DACRYDRAFT_47569 (M5G7J8)
  5-phospho-alpha-D-ribose 1-diphosphate + nicotinate + ATP + H2O = nicotinate beta-D-ribonucleotide + ADP + phosphate + diphosphate [RHEA:36163]

Sub-pathway: quinolinate from L-kynurenine
Step 1 of 3: kynurenine 3-monooxygenase (EC 1.14.13.9). Genes: BNA4 (DACRYDRAFT_113546, M5GAM9)
  L-kynurenine + NADPH + O2 + H(+) = 3-hydroxy-L-kynurenine + NADP(+) + H2O [RHEA:20545]
Step 2 of 3: kynureninase (EC 3.7.1.3). Genes: BNA5 (DACRYDRAFT_19924, M5G588)
  L-kynurenine + H2O = anthranilate + L-alanine + H(+) [RHEA:16813]
  3-hydroxy-L-kynurenine + H2O = 3-hydroxyanthranilate + L-alanine + H(+) [RHEA:25143]
Step 3 of 3: 3-hydroxyanthranilate 3,4-dioxygenase (EC 1.13.11.6). Genes: BNA1 (DACRYDRAFT_22557, M5FY06)
  3-hydroxyanthranilate + O2 = (2Z,4Z)-2-amino-3-carboxymuconate 6-semialdehyde [RHEA:17953]

Sub-pathway: nicotinate D-ribonucleotide from quinolinate
Step 1 of 1: nicotinate-nucleotide diphosphorylase (carboxylating) (EC 2.4.2.19). Genes: DACRYDRAFT_80680 (M5GB81)
  nicotinate beta-D-ribonucleotide + CO2 + diphosphate = quinolinate + 5-phospho-alpha-D-ribose 1-diphosphate + 2 H(+) [RHEA:12733]

Sub-pathway: deamido-NAD(+) from nicotinate D-ribonucleotide
Step 1 of 1: nicotinate-nucleotide adenylyltransferase (EC 2.7.7.18); nicotinamide-nucleotide adenylyltransferase (EC 2.7.7.1). Genes: DACRYDRAFT_48967 (M5G7Z7)
  nicotinate beta-D-ribonucleotide + ATP + H(+) = deamido-NAD(+) + diphosphate [RHEA:22860]
  beta-nicotinamide D-ribonucleotide + ATP + H(+) = diphosphate + NAD(+) [RHEA:21360]

Sub-pathway: NAD(+) from deamido-NAD(+) (L-Gln route)
Step 1 of 1: NAD(+) synthase (glutamine-hydrolyzing) (EC 6.3.5.1). Genes: DACRYDRAFT_87892 (M5G0D7)
  deamido-NAD(+) + L-glutamine + ATP + H2O = L-glutamate + AMP + diphosphate + NAD(+) + H(+) [RHEA:24384]
